Pathway: beta-Alanine metabolism - Klebsiella quasipneumoniae
KEGG pathway kqu00410
Organism: Klebsiella quasipneumoniae (Prokaryotes > Bacteria > Enterobacteria > Klebsiella)
The steps and any description are KEGG's general ones. This genome's genes are matched to them by orthology.
Class: Metabolism > Metabolism of other amino acids

Reactions
- Propenoyl-CoA <=> 3-Hydroxypropionyl-CoA. 3-Hydroxypropionyl-CoA <=> Propenoyl-CoA + H2O (R03045, EC 4.2.1.17). Catalysed by enoyl-CoA hydratase: AVR78_16420; 3-hydroxyacyl-CoA dehydrogenase / enoyl-CoA hydratase / 3-hydroxybutyryl-CoA epimerase: AVR78_22920; 3-hydroxyacyl-CoA dehydrogenase / enoyl-CoA hydratase / 3-hydroxybutyryl-CoA epimerase / enoyl-CoA isomerase: AVR78_05560.
- 3-Oxopropanoate => Acetyl-CoA. 3-Oxopropanoate + CoA + NAD+ <=> Acetyl-CoA + CO2 + NADH + H+ (R00705, EC 1.2.1.18, 1.2.1.27). Catalysed by malonate-semialdehyde dehydrogenase (acetylating) / methylmalonate-semialdehyde dehydrogenase: AVR78_07245.
- 3-Oxopropanoate => Acetyl-CoA. 3-Oxopropanoate + CoA + NADP+ <=> Acetyl-CoA + CO2 + NADPH + H+ (R00706, EC 1.2.1.18). Catalysed by malonate-semialdehyde dehydrogenase (acetylating) / methylmalonate-semialdehyde dehydrogenase: AVR78_07245.
- beta-Alanine <=> 3-Oxopropanoate. beta-Alanine + 2-Oxoglutarate <=> 3-Oxopropanoate + L-Glutamate (R00908, EC 2.6.1.19, 2.6.1.55). Catalysed by 4-aminobutyrate aminotransferase: AVR78_02965; 4-aminobutyrate aminotransferase / (S)-3-amino-2-methylpropionate transaminase / 5-aminovalerate transaminase: AVR78_09595; taurine---2-oxoglutarate transaminase: AVR78_11515.
- beta-Alanine => Pantothenate. ATP + (R)-Pantoate + beta-Alanine <=> AMP + Diphosphate + Pantothenate (R02473, EC 6.3.2.1). Catalysed by pantoate--beta-alanine ligase: AVR78_08935.
- L-Aspartate => beta-Alanine. L-Aspartate <=> beta-Alanine + CO2 (R00489, EC 4.1.1.11). Catalysed by aspartate 1-decarboxylase: AVR78_08930.
- 3-Ureidopropionate <=> beta-Alanine. 3-Ureidopropionate + H2O <=> beta-Alanine + CO2 + Ammonia (R00905, EC 3.5.1.6). Catalysed by beta-ureidopropionase / N-carbamoyl-L-amino-acid hydrolase: AVR78_11470.
- 4-Aminobutyraldehyde => 4-Aminobutanoate. 4-Aminobutyraldehyde + NAD+ + H2O <=> 4-Aminobutanoate + NADH + H+ (R02549, EC 1.2.1.19). Catalysed by aminobutyraldehyde dehydrogenase: AVR78_18665.
- 1,3-Diaminopropane => 3-Aminopropanal. 1,3-Diaminopropane + Oxygen + H2O <=> 3-Aminopropanal + Ammonia + Hydrogen peroxide (R03139, EC 1.4.3.21). Catalysed by primary-amine oxidase: tynA (AVR78_16375).
